# Ribosome - Emys orbicularis (European pond turtle)
KEGG pathway eob03010
Organism: Emys orbicularis (European pond turtle) (Eukaryotes > Animals > Reptiles > Testudines)
The steps and any description are KEGG's general ones. This genome's genes are matched to them by orthology.
Only part of this genome's gene assignments is listed here.
Class: Genetic Information Processing > Translation

[Genes]
135894867: 28S ribosomal RNA [K01982]
135877294: large subunit ribosomal protein L10Ae [K02865]
RPL11 (135893741): large subunit ribosomal protein L11e [K02868]
RPL12 (135891180): large subunit ribosomal protein L12e [K02870]
RPL13 (135888623): large subunit ribosomal protein L13e [K02873]
MRPL14 (135876352): large subunit ribosomal protein L14 [K02874]
MRPL15 (135874345): large subunit ribosomal protein L15 [K02876]
RPL15 (135873321): large subunit ribosomal protein L15e [K02877]
RPL18A (135875829): large subunit ribosomal protein L18Ae [K02882]
135877792: large subunit ribosomal protein L18Ae [K02882]
RPL18 (135893122): large subunit ribosomal protein L18e [K02883]
RPL19 (135894422): large subunit ribosomal protein L19e [K02885]
MRPL20 (135893533): large subunit ribosomal protein L20 [K02887]
RPL21 (135883309): large subunit ribosomal protein L21e [K02889]
RPL22L1 (135883681): large subunit ribosomal protein L22e [K02891]
RPL22 (135893406): large subunit ribosomal protein L22e [K02891]
135884751: large subunit ribosomal protein L23Ae [K02893]
RPL23A (135890725): large subunit ribosomal protein L23Ae [K02893]
RPL23 (135894371): large subunit ribosomal protein L23e [K02894]
MRPL24 (135892386): large subunit ribosomal protein L24 [K02895]
RPL24 (135877603): large subunit ribosomal protein L24e [K02896]
RSL24D1 (135884290): large subunit ribosomal protein L24e [K02896]
RPL26L1 (135882205): large subunit ribosomal protein L26e [K02898]
RPL27 (135894473): large subunit ribosomal protein L27e [K02901]
MRPL28 (135884512): large subunit ribosomal protein L28 [K02902]
RPL30 (135874111): large subunit ribosomal protein L30e [K02908]
RPL31 (135878845): large subunit ribosomal protein L31e [K02910]
MRPL33 (135876117): large subunit ribosomal protein L33 [K02913]
RPL34 (135879235): large subunit ribosomal protein L34e [K02915]
RPL35A (135883402): large subunit ribosomal protein L35Ae [K02917]
RPL35 (135891148): large subunit ribosomal protein L35e [K02918]
135882748: large subunit ribosomal protein L36e [K02920]
RPL36 (135894030): large subunit ribosomal protein L36e [K02920]
RPL37 (135880099): large subunit ribosomal protein L37e [K02922]
RPL39 (135883595): large subunit ribosomal protein L39e [K02924]
RPL3 (135895574): large subunit ribosomal protein L3e [K02925]
UBA52 (135894357): ubiquitin-large subunit ribosomal protein L40e [K02927]
RPL4 (135885152): large subunit ribosomal protein L4e [K02930]
RPL6 (135890225): large subunit ribosomal protein L6e [K02934]
RPL7A (135891165): large subunit ribosomal protein L7Ae [K02936]
RPL8 (135874934): large subunit ribosomal protein L8e [K02938]
RPL9 (135878949): large subunit ribosomal protein L9e [K02940]
RPLP0 (135890558): large subunit ribosomal protein LP0 [K02941]
RPLP1 (135873585): large subunit ribosomal protein LP1 [K02942]
RPS10 (135878679): small subunit ribosomal protein S10e [K02947]
135891251: small subunit ribosomal protein S11e [K02949]
RPS11 (135895419): small subunit ribosomal protein S11e [K02949]
RPS12 (135875612): small subunit ribosomal protein S12e [K02951]
MRPS14 (135882651): small subunit ribosomal protein S14 [K02954]
RPS14 (135882202): small subunit ribosomal protein S14e [K02955]
135874415: small subunit ribosomal protein S15Ae [K02957]
RPS15 (135894076): small subunit ribosomal protein S15e [K02958]
RPS16 (135877637): small subunit ribosomal protein S16e [K02960]
MRPS17 (135890895): small subunit ribosomal protein S17 [K02961]
RPS17 (135884439): small subunit ribosomal protein S17e [K02962]
MRPS18A (135876050): small subunit ribosomal protein S18 [K02963]
RPS19 (135892361): small subunit ribosomal protein S19e [K02966]
RPS20 (135873454): small subunit ribosomal protein S20e [K02969]
MRPS21 (135892382): small subunit ribosomal protein S21 [K02970]
RPS21 (135886742): small subunit ribosomal protein S21e [K02971]
RPS24 (135880984): small subunit ribosomal protein S24e [K02974]
RPS27A (135875747): ubiquitin-small subunit ribosomal protein S27Ae [K02977]
RPS27L (135884296): small subunit ribosomal protein S27e [K02978]
RPS27 (135892166): small subunit ribosomal protein S27e [K02978]
135882695: small subunit ribosomal protein S28e [K02979]
RPS28 (135894129): small subunit ribosomal protein S28e [K02979]
135879893: small ribosomal subunit protein uS14-like [K02980]
RPS2 (135884443): small subunit ribosomal protein S2e [K02981]
RPS3A (135879776): small subunit ribosomal protein S3Ae [K02984]
RPS4X (135883950): small subunit ribosomal protein S4e [K02987]
MRPS6 (135895666): small subunit ribosomal protein S6 [K02990]
RPS6 (135879839): small subunit ribosomal protein S6e [K02991]
RPS7 (135875797): small subunit ribosomal protein S7e [K02993]
RPS8 (135882137): small subunit ribosomal protein S8e [K02995]
RPS9 (135893014): small subunit ribosomal protein S9e [K02997]
RPSA (135873521): small subunit ribosomal protein SAe [K02998]
RACK1 (135888378): guanine nucleotide-binding protein subunit beta-2-like 1 protein [K14753]
MRPS25 (135881349): small subunit ribosomal protein S25 [K17404]
MRPS33 (135885641): small subunit ribosomal protein S33 [K17411]
MRPL38 (135887872): large subunit ribosomal protein L38 [K17419]
